Organism: Homo sapiens

Predicted complexes listed under this subunit:
1. [this subunit], FBLN2, ZNF440 [hu.MAP3]
2. [this subunit], ZNF17, LTBP2, ZNF497, ZNF607, PGPEP1 [hu.MAP3]
3. [this subunit], ZNF12, ZNF17, LTBP2, ZNF497, ZNF607, PGPEP1 [hu.MAP3]
4. [this subunit], ZNF12, ZNF17, LTBP2, ZNF497, ZNF611, ZNF607, PGPEP1 [hu.MAP3]

Subunit: ZNF749